Organism: Zea mays
Source: MapMan bin assignment (MapMan store resource 537)

Biogenesis (41):
LOC103638373, LOC100383828, Zm00001d046965, LOC103639449, LOC103648849, LOC103637342, Zm00001d047626, LOC732796, LOC103649278, LOC541879, LOC100502483, LOC100381417, LOC103643852, LOC100286176, Zm00001d018785, LOC100501728, LOC100280218, LOC103631972, Zm00001d006346, LOC100275262, LOC100382107, LOC100381756, Zm00001d048236, LOC100281521, Zm00001d015824,
LOC100279372, LOC100304391, LOC103631822, LOC103638431, LOC103647943, LOC100284085, Zm00001d022054, Zm00001d046814, LOC103634435, Zm00001d021133, Zm00001d044397, LOC103640803, LOC103651679, LOC100274020, LOC100274309, LOC100383161

Complex (RISC) assembly and export (21):
LOC103635172, LOC103626484, LOC100384227, LOC103641968, LOC100381988, LOC100285680, LOC103637703, LOC100273637, LOC103655412, LOC100273670, LOC103652964, LOC103645999, LOC103629795, LOC103629289, LOC100193617, LOC103638899, LOC103644392, LOC100383555, LOC103630169, LOC100193970, LOC103625708

Degradation (10):
- LOC100283601 (kelch motif family protein)
- LOC100382828 (uncharacterized LOC100382828)
- LOC100383366 (Small RNA degrading nuclease 5)
- LOC100383501 (uncharacterized LOC100383501)
- LOC100383526 (Protein HESO1)
- LOC100384626 (F-box/kelch-repeat protein)
- LOC100501283 (uncharacterized LOC100501283)
- LOC103626268 (UTP:RNA uridylyltransferase 1)
- LOC103626964 (F-box/kelch-repeat protein At3g61590-like)
- LOC103645842 (small RNA degrading nuclease 1)

MapMan bin: RNA processing > mRNA silencing > miRNA pathway
Identifier: 16.5.2
Parent bin: RNA processing > mRNA silencing
Child terms with annotated genes: RNA processing > mRNA silencing > miRNA pathway > miRNA biogenesis (41); RNA processing > mRNA silencing > miRNA pathway > RNA-induced silencing complex (RISC) assembly and export (21); RNA processing > mRNA silencing > miRNA pathway > miRNA degradation (10)
